Organism: Medioppia subpectinata. Proteins placed by automatic annotation (unreviewed entries).

Member: glycine hydroxymethyltransferase (EC 2.1.2.1). Genes: OSB1V03_LOCUS3117 (A0A7R9PVQ3)
  (6R)-5,10-methylene-5,6,7,8-tetrahydrofolate + glycine + H2O = (6S)-5,6,7,8-tetrahydrofolate + L-serine [RHEA:15481]
Member: methylenetetrahydrofolate reductase (NADPH) (EC 1.5.1.53); methylenetetrahydrofolate reductase [NAD(P)H] (EC 1.5.1.20). Genes: OSB1V03_LOCUS6173 (A0A7R9PZH0)
  (6S)-5-methyl-5,6,7,8-tetrahydrofolate + NADP(+) = (6R)-5,10-methylene-5,6,7,8-tetrahydrofolate + NADPH + H(+) [RHEA:19817]
Member: methenyltetrahydrofolate cyclohydrolase (EC 3.5.4.9); formate--tetrahydrofolate ligase (EC 6.3.4.3). Genes: OSB1V03_LOCUS13547 (A0A7R9Q5K5)
  (6R)-5,10-methenyltetrahydrofolate + H2O = (6R)-10-formyltetrahydrofolate + H(+) [RHEA:23700]
  (6S)-5,6,7,8-tetrahydrofolate + formate + ATP = (6R)-10-formyltetrahydrofolate + ADP + phosphate [RHEA:20221]
Other members. Genes: OSB1V03_LOCUS99 (A0A7R9KAR7), OSB1V03_LOCUS21033 (A0A7R9LRG6), OSB1V03_LOCUS16876 (A0A7R9Q982)

Pathway: tetrahydrofolate interconversion (one-carbon metabolism) in Medioppia subpectinata.
